# Cationic antimicrobial peptide (CAMP) resistance - Candidatus Borrelia fainii
KEGG pathway bfai01503
Organism: Candidatus Borrelia fainii (Prokaryotes > Bacteria > Spirochaetota > Borrelia)
The steps and any description are KEGG's general ones. This genome's genes are matched to them by orthology.
Class: Human Diseases > Drug resistance: antimicrobial

Cationic antimicrobial peptides (CAMPs) play an important role in host defense against microbial infection and are key components of the innate immune response. These are found among all classes of life ranging from prokaryotes to humans. In addition to the natural peptides, thousands of synthetic variants have been produced. CAMPs weaken the integrity of the bacterial inner and outer membranes and subsequently kill bacterial cells. On the other hand, bacteria have developed a number of mechanisms against CAMPs. These resistance mechanisms include decreased affinity to CAMPs by substitution of anionic cell surface constituents with cationic molecules; biosynthesis and crosslinking of cell envelope components; external trapping mechanisms that bind or neutralize the CAMPs by direct secretion of proteins, or the release of CAMPs binding molecules from the host cell surface; membrane efflux pumps; and production of peptidases.

[Interactions and regulation (reference wiring, genes placed by orthology)]
* BOFE_07160 [acrA] binds BOFE_07170 [acrB].
* The complex of BOFE_07160 [acrA] + BOFE_07170 [acrB] binds BOFE_07150 [tolC].

[Genes]
* BOFE_02070: N-acetylmuramoyl-L-alanine amidase [K01448; EC 3.5.1.28]
* BOFE_02460: N-acetylmuramoyl-L-alanine amidase [K01448; EC 3.5.1.28]
* BOFE_07160: membrane fusion protein, multidrug efflux system [K03585]
* BOFE_00670: hypothetical protein [K04771; EC 3.4.21.107]
* BOFE_07150: outer membrane protein [K12340]
* BOFE_07170: multidrug efflux pump [K18138]
